Chlorocyclohexane and chlorobenzene degradation - Shigella sonnei Ss046
KEGG pathway ssn00361
Organism: Shigella sonnei Ss046 (Prokaryotes > Bacteria > Enterobacteria > Shigella)
Projected from a reference pathway through KEGG orthologs, so not all of it need apply to this organism.
Class: Metabolism > Xenobiotics biodegradation and metabolism

[Reactions]
2,5-Dichloro-carboxymethylenebut-2-en-4-olide => 2,5-Dichloro-4-oxohex-2-enedioate. 2,5-Dichloro-carboxymethylenebut-2-en-4-olide + H2O <=> 2,5-Dichloro-4-oxohex-2-enedioate (R06835, EC 3.1.1.45). Catalysed by carboxymethylenebutenolidase: yghYX (SSON_3144), ysgA (SSON_4005).
cis-2-Chloro-4-carboxymethylenebut-2-en-1,4-olide => 2-Chloromaleylacetate. cis-2-Chloro-4-carboxymethylenebut-2-en-1,4-olide + H2O <=> 2-Chloromaleylacetate (R05511, EC 3.1.1.45). Catalysed by carboxymethylenebutenolidase: yghYX, ysgA.
trans-4-Carboxymethylenebut-2-en-4-olide => 2-Maleylacetate. trans-4-Carboxymethylenebut-2-en-4-olide + H2O <=> 2-Maleylacetate (R06838, EC 3.1.1.45). Catalysed by carboxymethylenebutenolidase: yghYX, ysgA.
cis-4-Carboxymethylenebut-2-en-4-olide => 2-Maleylacetate. cis-4-Carboxymethylenebut-2-en-4-olide + H2O <=> 2-Maleylacetate (R03893, EC 3.1.1.45). Catalysed by carboxymethylenebutenolidase: yghYX, ysgA.
Protoanemonin => cis-Acetylacrylate. Protoanemonin + H2O <=> cis-Acetylacrylate (R05510, EC 3.1.1.45). Catalysed by carboxymethylenebutenolidase: yghYX, ysgA.
2,3,5-Trichlorodienelactone => 2,3,5-Trichloromaleylacetate. 2,3,5-Trichlorodienelactone + H2O <=> 2,3,5-Trichloromaleylacetate (R09136, EC 3.1.1.45). Catalysed by carboxymethylenebutenolidase: yghYX, ysgA.
